Pathway: Citrate cycle (TCA cycle) - Lactococcus formosensis
KEGG pathway lfo00020
Organism: Lactococcus formosensis (Prokaryotes > Bacteria > Bacilli > Lactococcus)
Projected from a reference pathway through KEGG orthologs, so not all of it need apply to this organism.
Only part of this genome's gene assignments is listed here.
Class: Metabolism > Carbohydrate metabolism

Pyruvate oxidation, pyruvate => acetyl-CoA (module M00307, complete in this genome)
(1) Pyruvate + Thiamin diphosphate => 2-(alpha-Hydroxyethyl)thiamine diphosphate. Pyruvate + Thiamin diphosphate <=> 2-(alpha-Hydroxyethyl)thiamine diphosphate + CO2 (R00014, EC 1.2.4.1). Catalysed by pyruvate dehydrogenase E1 component subunit alpha: LMK00_00150; pyruvate dehydrogenase E1 component subunit beta: LMK00_00145.
(2) 2-(alpha-Hydroxyethyl)thiamine diphosphate + Enzyme N6-(lipoyl)lysine <=> [Dihydrolipoyllysine-residue acetyltransferase] S-acetyldihydrolipoyllysine + Thiamin diphosphate (R03270, EC 1.2.4.1). Catalysed by pyruvate dehydrogenase E1 component subunit alpha: LMK00_00150; pyruvate dehydrogenase E1 component subunit beta: LMK00_00145.
(3) [Dihydrolipoyllysine-residue acetyltransferase] S-acetyldihydrolipoyllysine <=> Acetyl-CoA + Enzyme N6-(dihydrolipoyl)lysine. Acetyl-CoA + Enzyme N6-(dihydrolipoyl)lysine <=> CoA + [Dihydrolipoyllysine-residue acetyltransferase] S-acetyldihydrolipoyllysine (R02569, EC 2.3.1.12). Catalysed by pyruvate dehydrogenase E2 component (dihydrolipoyllysine-residue acetyltransferase): LMK00_00140.
* Alternative to steps 1-3: Pyruvate => Acetyl-CoA. Pyruvate + CoA + NAD+ <=> Acetyl-CoA + CO2 + NADH + H+ (R00209, EC 1.2.1.104). Catalysed by pyruvate dehydrogenase E1 component subunit alpha: LMK00_00150; pyruvate dehydrogenase E1 component subunit beta: LMK00_00145; dihydrolipoyl dehydrogenase: lpdA (LMK00_00135); pyruvate dehydrogenase E2 component (dihydrolipoyllysine-residue acetyltransferase): LMK00_00140. Alternatively: 2 Reduced ferredoxin + Acetyl-CoA + CO2 + 2 H+ <=> 2 Oxidized ferredoxin + Pyruvate + CoA (R01196, EC 1.2.7.1). Catalysed by pyruvate-ferredoxin/flavodoxin oxidoreductase: nifJ (LMK00_01505). Alternatively: Pyruvate + CoA + Oxidized flavodoxin <=> Acetyl-CoA + CO2 + Reduced flavodoxin (R10866, EC 1.2.8.1). Catalysed by pyruvate-ferredoxin/flavodoxin oxidoreductase: nifJ.
(4) Enzyme N6-(dihydrolipoyl)lysine <=> Enzyme N6-(lipoyl)lysine. Enzyme N6-(dihydrolipoyl)lysine + NAD+ <=> Enzyme N6-(lipoyl)lysine + NADH + H+ (R07618, EC 1.8.1.4). Catalysed by dihydrolipoyl dehydrogenase: lpdA.

Further reactions
* Pyruvate => Oxaloacetate. ATP + Pyruvate + HCO3- <=> ADP + Orthophosphate + Oxaloacetate (R00344, EC 6.4.1.1). Catalysed by pyruvate carboxylase: LMK00_01775.

Modules complete in this genome
* Pyruvate oxidation, pyruvate => acetyl-CoA (M00307)
